Amino acid metabolism > biosynthesis > glutamate family > glutamate-derived amino acids > arginine > carbamoyl phosphate synthetase heterodimer
Micromonas commoda, MapMan bin assignment (PLAZA 5.0)

Identifier: 4.1.1.1.2.1
Parent bin: Amino acid metabolism > biosynthesis > glutamate family > glutamate-derived amino acids > arginine
Child terms with annotated genes: Amino acid metabolism > biosynthesis > glutamate family > glutamate-derived amino acids > arginine > carbamoyl phosphate synthetase heterodimer > large subunit (1); Amino acid metabolism > biosynthesis > glutamate family > glutamate-derived amino acids > arginine > carbamoyl phosphate synthetase heterodimer > small subunit (1)

Amino acid metabolism > biosynthesis > glutamate family > glutamate-derived amino acids > arginine > carbamoyl phosphate synthetase heterodimer > large subunit (1):
MCO07G210

Amino acid metabolism > biosynthesis > glutamate family > glutamate-derived amino acids > arginine > carbamoyl phosphate synthetase heterodimer > small subunit (1):
- MCO05G701
